CTP biosynthesis via de novo pathway in Rhodotorula toruloides NP11

Class: Pyrimidine metabolism. Proteins placed by automatic annotation (unreviewed entries).

Sub-pathway: CTP from UDP
Step 2 of 2: CTP synthase (glutamine hydrolyzing) (EC 6.3.4.2). Genes: RHTO_01947 (M7WKR4)
  UTP + L-glutamine + ATP + H2O = CTP + L-glutamate + ADP + phosphate + 2 H(+) [RHEA:26426]
